Fructose and mannose metabolism in Paenibacillus massiliensis 2301065 DSM 16942
Subsystem of EMBL GEMs Paenibacillus massiliensis 2301065 DSM 16942, a genome-scale metabolic model of Paenibacillus massiliensis 2301065 DSM 16942. It holds 3 reactions and 2 genes.
The model file names no subsystems; reactions are grouped by the subsystem or pathway that their identifiers have in BiGG, VMH, KEGG or MetaCyc, so a group may be only a fragment of its pathway.

1. D Fructose 1 phosphate D glyceraldehyde 3 phosphate lyase, EC 4.1.2.13
   D-Fructose 1-phosphate <-> Dihydroxyacetone phosphate + D-Glyceraldehyde  (cytosol)
   Genes: WP_018888086.1

2. L-rhamnose transport via proton symport
   H+ [extracellular space] + L-Rhamnose [extracellular space] -> H+ [cytosol] + L-Rhamnose [cytosol]

3. D sorbitol dehydrogenase  D fructose producing, EC 1.1.1.15
   NAD+ + D-Sorbitol -> D-Fructose + H+ + NADH  (cytosol)
   Genes: WP_018884472.1

Genes: WP_018888086.1, WP_018884472.1